Organism: Stanieria cyanosphaera PCC 7437, genome GCF_000317575.1 (Cyanobacteriota); 1 of 2 orthologous groups of one pathway present.

- AsnB, Asparagine synthetase B (glutamine-hydrolyzing) (COG0367; EC 6.3.5.4): STA7437_RS03720 (WP_015192036.1, 657 aa), STA7437_RS04805 (WP_015192251.1, 619 aa)
Not found in this genome: AsnA (COG2502)

Pathway or system: Asparagine biosynthesis.
